Organism: Amycolatopsis umgeniensis. Proteins placed by automatic annotation (unreviewed entries).

Sub-pathway: 2-amino-4-hydroxy-6-hydroxymethyl-7,8-dihydropteridine diphosphate from 7,8-dihydroneopterin triphosphate
Step 3 of 4: dihydroneopterin aldolase (EC 4.1.2.25). Genes: HDA45_003541 (A0A841B4M5)
  7,8-dihydroneopterin = 6-hydroxymethyl-7,8-dihydropterin + glycolaldehyde [RHEA:10540]
Step 4 of 4: 2-amino-4-hydroxy-6-hydroxymethyldihydropteridine diphosphokinase (EC 2.7.6.3). Genes: HDA45_003540 (A0A841B364)
  6-hydroxymethyl-7,8-dihydropterin + ATP = (7,8-dihydropterin-6-yl)methyl diphosphate + AMP + H(+) [RHEA:11412]

Sub-pathway: 7,8-dihydrofolate from 2-amino-4-hydroxy-6-hydroxymethyl-7,8-dihydropteridine diphosphate and 4-aminobenzoate
Step 1 of 2: dihydropteroate synthase (EC 2.5.1.15). Genes: HDA45_003542 (A0A841B400)
  (7,8-dihydropterin-6-yl)methyl diphosphate + 4-aminobenzoate = 7,8-dihydropteroate + diphosphate [RHEA:19949]

Not placed at a step:
Other members. Genes: HDA45_005885 (A0A841BAX1)

Pathway: tetrahydrofolate biosynthesis (cofactor biosynthesis) in Amycolatopsis umgeniensis.
